Organism: Eucalyptus grandis
Source: MapMan bin assignment (MapMan 3, Phytozome 201)

Genes assigned to this bin (7):
LOC104438918, LOC104414305, LOC104418481, LOC104437922, LOC104455805, LOC104437941, LOC104414850

MapMan bin: polyamine metabolism > synthesis > spermidine synthase
Identifier: 22.1.6
Parent bin: polyamine metabolism > synthesis
